# Protein homeostasis > ubiquitin-proteasome system > ubiquitin-fold protein conjugation > ubiquitin conjugation (ubiquitylation) > ubiquitin-fold protein (UBQ)

Organism: Setaria viridis
Source: MapMan bin assignment (PLAZA 5.0)

Genes assigned to this bin (9):
LOC117833993, LOC117843114, LOC117848754, LOC117849355, LOC117852782, LOC117852901, LOC117859344, LOC117863154, Sevir.1G077501

Identifier: 19.2.2.1.1
Parent bin: Protein homeostasis > ubiquitin-proteasome system > ubiquitin-fold protein conjugation > ubiquitin conjugation (ubiquitylation)
